Organism: Stenotrophomonas koreensis. Proteins placed by automatic annotation (unreviewed entries).

Sub-pathway: CoA from (R)-pantothenate
Step 1 of 5: pantothenate kinase (EC 2.7.1.33). Genes: coaX (ABB25_09335, A0A0R0BVA5)
  (R)-pantothenate + ATP = (R)-4'-phosphopantothenate + ADP + H(+) [RHEA:16373]
Step 3 of 5: phosphopantothenoylcysteine decarboxylase (EC 4.1.1.36); phosphopantothenate--cysteine ligase (CTP) (EC 6.3.2.5). Genes: coaBC (ABB25_09575, A0A0R0BXK6)
  N-[(R)-4-phosphopantothenoyl]-L-cysteine + H(+) = (R)-4'-phosphopantetheine + CO2 [RHEA:16793]
  (R)-4'-phosphopantothenate + L-cysteine + CTP = N-[(R)-4-phosphopantothenoyl]-L-cysteine + CMP + diphosphate + H(+) [RHEA:19397]
Step 4 of 5: pantetheine-phosphate adenylyltransferase (EC 2.7.7.3). Genes: coaD (ABB25_07810, A0A0R0BMG5)
  (R)-4'-phosphopantetheine + ATP + H(+) = 3'-dephospho-CoA + diphosphate [RHEA:19801]
Step 5 of 5: dephospho-CoA kinase (EC 2.7.1.24). Genes: coaE (ABB25_00520, A0A0R0BU96)
  3'-dephospho-CoA + ATP = ADP + CoA + H(+) [RHEA:18245]

Pathway: coenzyme A biosynthesis (cofactor biosynthesis) in Stenotrophomonas koreensis.
